Pathway: Porphyrin metabolism - Enterobacter lignolyticus SCF1
KEGG pathway esc00860
Organism: Enterobacter lignolyticus SCF1 (Prokaryotes > Bacteria > Enterobacteria > Pluralibacter)
Genes are placed on KEGG's reference pathway by orthology. The organism may not use every step.
Class: Metabolism > Metabolism of cofactors and vitamins

Porphyrins are a group of chemical compounds with the backbone ring structure consisting of four linked pyrrole units. Metal complexes of porphyrins, as well as those of corrinoids with the one-carbon shorter ring structure, play important biological roles. They include iron-containing heme, magnesium-containing chlorophyll, nickel-containing coenzyme F430 and cobalt-containing cobamide (such as vitamin B12 coenzyme) as shown in this map.

Heme biosynthesis, plants and bacteria, glutamate => heme (module M00121, complete in this genome):
1. L-Glutamate => L-Glutamyl-tRNA(Glu). tRNA(Glu) + L-Glutamate + ATP <=> L-Glutamyl-tRNA(Glu) + Diphosphate + AMP (R05578, EC 6.1.1.17). Catalysed by glutamyl-tRNA synthetase: Entcl_1348.
2. L-Glutamyl-tRNA(Glu) => (S)-4-Amino-5-oxopentanoate. L-Glutamyl-tRNA(Glu) + NADPH + H+ <=> (S)-4-Amino-5-oxopentanoate + tRNA(Glu) + NADP+ (R04109, EC 1.2.1.70). Catalysed by glutamyl-tRNA reductase: Entcl_2045.
3. (S)-4-Amino-5-oxopentanoate => 5-Aminolevulinate. 5-Aminolevulinate <=> (S)-4-Amino-5-oxopentanoate (R02272, EC 5.4.3.8). Catalysed by glutamate-1-semialdehyde 2,1-aminomutase: Entcl_3580.
4. 5-Aminolevulinate => Porphobilinogen. 2 5-Aminolevulinate <=> Porphobilinogen + 2 H2O (R00036, EC 4.2.1.24). Catalysed by porphobilinogen synthase: Entcl_3441.
5. Porphobilinogen => Hydroxymethylbilane. 4 Porphobilinogen + H2O <=> Hydroxymethylbilane + 4 Ammonia (R00084, EC 2.5.1.61). Catalysed by hydroxymethylbilane synthase: Entcl_4230.
6. Hydroxymethylbilane => Uroporphyrinogen III. Hydroxymethylbilane <=> Uroporphyrinogen III + H2O (R03165, EC 4.2.1.75). Catalysed by uroporphyrinogen-III synthase: Entcl_4231.
7. Uroporphyrinogen III => Coproporphyrinogen III. Uroporphyrinogen III <=> Coproporphyrinogen III + 4 CO2 (R03197, EC 4.1.1.37). Catalysed by uroporphyrinogen decarboxylase: Entcl_4162.
8. Coproporphyrinogen III => Protoporphyrinogen IX. Coproporphyrinogen III + Oxygen <=> Protoporphyrinogen IX + 2 CO2 + 2 H2O (R03220, EC 1.3.3.3). Catalysed by coproporphyrinogen III oxidase: Entcl_1322. Alternatively: Coproporphyrinogen III + 2 S-Adenosyl-L-methionine <=> Protoporphyrinogen IX + 2 CO2 + 2 L-Methionine + 2 5'-Deoxyadenosine (R06895, EC 1.3.98.3). Catalysed by oxygen-independent coproporphyrinogen III oxidase: Entcl_4388.
9. Protoporphyrinogen IX => Protoporphyrin. Protoporphyrinogen IX + 3 Quinone <=> Protoporphyrin + 3 Hydroquinone (R09489, EC 1.3.5.3). Catalysed by menaquinone-dependent protoporphyrinogen oxidase: Entcl_4188.
10. Protoporphyrin => Heme. Protoporphyrin + Fe2+ <=> Heme + 2 H+ (R00310, EC 4.98.1.1). Catalysed by protoporphyrin/coproporphyrin ferrochelatase: Entcl_3315.

Cobalamin biosynthesis, cobyrinate a,c-diamide => cobalamin (module M00122, complete in this genome):
1. Cob(II)yrinate a,c diamide => Adenosyl cobyrinate a,c diamide. 2 ATP + 2 Cob(II)yrinate a,c diamide + [Reduced NADPH---hemoprotein reductase] <=> 2 Triphosphate + 2 Adenosyl cobyrinate a,c diamide + [Oxidized NADPH---hemoprotein reductase] (R12184, EC 2.5.1.17). Catalysed by cob(I)alamin adenosyltransferase: Entcl_1726, Entcl_2519.
2. Adenosyl cobyrinate a,c diamide => Adenosyl cobyrinate hexaamide. Adenosyl cobyrinate a,c diamide + 4 L-Glutamine + 4 ATP + 4 H2O <=> Adenosyl cobyrinate hexaamide + 4 L-Glutamate + 4 Orthophosphate + 4 ADP (R05225, EC 6.3.5.10). Catalysed by adenosylcobyric acid synthase: Entcl_1778.
3. Adenosyl cobyrinate hexaamide => Adenosyl cobinamide. ATP + Adenosyl cobyrinate hexaamide + (R)-1-Aminopropan-2-ol <=> ADP + Orthophosphate + Adenosyl cobinamide (R07302, EC 6.3.1.10). Catalysed by adenosylcobinamide-phosphate synthase: Entcl_1763.
4. Adenosyl cobinamide => Adenosyl cobinamide phosphate. Adenosyl cobinamide + ATP <=> Adenosyl cobinamide phosphate + ADP (R05221, EC 2.7.1.156). Catalysed by adenosylcobinamide kinase / adenosylcobinamide-phosphate guanylyltransferase: Entcl_1779. Alternatively: Adenosyl cobinamide + GTP <=> Adenosyl cobinamide phosphate + GDP (R06558, EC 2.7.1.156). Catalysed by adenosylcobinamide kinase / adenosylcobinamide-phosphate guanylyltransferase: Entcl_1779.
  Alternative to steps 3-4: Adenosyl cobyrinate hexaamide => Adenosyl cobinamide phosphate. Adenosyl cobyrinate hexaamide + D-1-Aminopropan-2-ol O-phosphate + ATP <=> Adenosyl cobinamide phosphate + ADP + Orthophosphate (R06529, EC 6.3.1.10). Catalysed by adenosylcobinamide-phosphate synthase: Entcl_1763.
5. Adenosyl cobinamide phosphate => Adenosine-GDP-cobinamide. Adenosyl cobinamide phosphate + GTP <=> Adenosine-GDP-cobinamide + Diphosphate (R05222, EC 2.7.7.62). Catalysed by adenosylcobinamide kinase / adenosylcobinamide-phosphate guanylyltransferase: Entcl_1779.
6. New starting compound: Dimethylbenzimidazole => N1-(5-Phospho-alpha-D-ribosyl)-5,6-dimethylbenzimidazole. Nicotinate D-ribonucleotide + Dimethylbenzimidazole <=> Nicotinate + N1-(5-Phospho-alpha-D-ribosyl)-5,6-dimethylbenzimidazole + H+ (R04148, EC 2.4.2.21). Catalysed by nicotinate-nucleotide--dimethylbenzimidazole phosphoribosyltransferase: Entcl_1782.
7. N1-(5-Phospho-alpha-D-ribosyl)-5,6-dimethylbenzimidazole => alpha-Ribazole. N1-(5-Phospho-alpha-D-ribosyl)-5,6-dimethylbenzimidazole + H2O <=> alpha-Ribazole + Orthophosphate (R04594, EC 3.1.3.73). Catalysed by alpha-ribazole phosphatase: Entcl_1781.
8. Adenosine-GDP-cobinamide + alpha-Ribazole => Cobamide coenzyme. Cobamide coenzyme + GMP <=> Adenosine-GDP-cobinamide + alpha-Ribazole (R05223, EC 2.7.8.26). Catalysed by adenosylcobinamide-GDP ribazoletransferase: Entcl_1780.

Siroheme biosynthesis, glutamyl-tRNA => siroheme (module M00846, complete in this genome):
1. L-Glutamyl-tRNA(Glu) => (S)-4-Amino-5-oxopentanoate. Reaction R04109 (Entcl_2045), as in step 2 of module M00121.
2. (S)-4-Amino-5-oxopentanoate => 5-Aminolevulinate. Reaction R02272 (Entcl_3580), as in step 3 of module M00121.
3. 5-Aminolevulinate => Porphobilinogen. Reaction R00036 (Entcl_3441), as in step 4 of module M00121.
4. Porphobilinogen => Hydroxymethylbilane. Reaction R00084 (Entcl_4230), as in step 5 of module M00121.
5. Hydroxymethylbilane => Uroporphyrinogen III. Reaction R03165 (Entcl_4231), as in step 6 of module M00121.
6. Uroporphyrinogen III => Precorrin 2. 2 S-Adenosyl-L-methionine + Uroporphyrinogen III <=> 2 S-Adenosyl-L-homocysteine + Precorrin 2 (R03194, EC 2.1.1.107). Catalysed by uroporphyrin-III C-methyltransferase / precorrin-2 dehydrogenase / sirohydrochlorin ferrochelatase: Entcl_0359, Entcl_0947; uroporphyrin-III C-methyltransferase: Entcl_1736; uroporphyrin-III C-methyltransferase: Entcl_4232.
7. Precorrin 2 => Sirohydrochlorin. Precorrin 2 + NAD+ <=> Sirohydrochlorin + NADH + H+ (R03947, EC 1.3.1.76). Catalysed by uroporphyrin-III C-methyltransferase / precorrin-2 dehydrogenase / sirohydrochlorin ferrochelatase: Entcl_0359, Entcl_0947.
8. Sirohydrochlorin => Siroheme. Siroheme + 2 H+ <=> Fe2+ + Sirohydrochlorin (R02864, EC 4.99.1.4). Catalysed by uroporphyrin-III C-methyltransferase / precorrin-2 dehydrogenase / sirohydrochlorin ferrochelatase: Entcl_0359, Entcl_0947.

Cobalamin biosynthesis, anaerobic, uroporphyrinogen III => sirohydrochlorin => cobyrinate a,c-diamide (module M00924, partly present):
1. Uroporphyrinogen III => Precorrin 2. Reaction R03194 (Entcl_0359, Entcl_0947, Entcl_1736, Entcl_4232), as in step 6 of module M00846.
2. Precorrin 2 => Sirohydrochlorin. Reaction R03947 (Entcl_0359, Entcl_0947), as in step 7 of module M00846.
3. Sirohydrochlorin => Cobalt-sirohydrochlorin. Sirohydrochlorin + Cobalt ion <=> Cobalt-sirohydrochlorin + 2 H+ (R05807, EC 4.99.1.3). Catalysed by sirohydrochlorin cobaltochelatase: Entcl_1772.
4. Cobalt-sirohydrochlorin => Cobalt-factor III. Cobalt-sirohydrochlorin + S-Adenosyl-L-methionine <=> Cobalt-factor III + S-Adenosyl-L-homocysteine (R05808, EC 2.1.1.151). Catalysed by precorrin-2/cobalt-factor-2 C20-methyltransferase: Entcl_1773.
5. Cobalt-factor III => Cobalt-precorrin 4. S-Adenosyl-L-methionine + Cobalt-factor III + Reduced acceptor <=> S-Adenosyl-L-homocysteine + Cobalt-precorrin 4 + Acceptor (R11580, EC 2.1.1.272). Catalysed by precorrin-3B C17-methyltransferase / cobalt-factor III methyltransferase: Entcl_1770.
6. Cobalt-precorrin 4 => Cobalt-precorrin 5A. Cobalt-precorrin 4 + S-Adenosyl-L-methionine <=> Cobalt-precorrin 5A + S-Adenosyl-L-homocysteine (R05810, EC 2.1.1.271). Catalysed by precorrin-4/cobalt-precorrin-4 C11-methyltransferase: Entcl_1768.
7. Cobalt-precorrin 5A => Cobalt-precorrin 5B. Cobalt-precorrin 5A + H2O <=> Cobalt-precorrin 5B + Acetaldehyde (R07772, EC 3.7.1.12). Catalysed by cobalt-precorrin 5A hydrolase: Entcl_1769.
8. Cobalt-precorrin 5B => Cobalt-precorrin 6. Cobalt-precorrin 5B + S-Adenosyl-L-methionine <=> Cobalt-precorrin 6 + S-Adenosyl-L-homocysteine (R07773, EC 2.1.1.195). Catalysed by cobalt-precorrin-5B (C1)-methyltransferase: Entcl_1765.
9. Cobalt-precorrin 6 => Cobalt-dihydro-precorrin 6. Cobalt-precorrin 6 + NADH + H+ <=> Cobalt-dihydro-precorrin 6 + NAD+ (R05812, EC 1.3.1.106). Catalysed by precorrin-6A/cobalt-precorrin-6A reductase: Entcl_1771.
10. Cobalt-dihydro-precorrin 6 => Cobalt-precorrin 7. Cobalt-dihydro-precorrin 6 + S-Adenosyl-L-methionine <=> Cobalt-precorrin 7 + S-Adenosyl-L-homocysteine + CO2 (R07774, EC 2.1.1.196). Catalysed by cobalt-precorrin-6B (C15)-methyltransferase: Entcl_1767.
11. Cobalt-precorrin 7 => Cobalt-precorrin 8. Cobalt-precorrin 7 + S-Adenosyl-L-methionine <=> Cobalt-precorrin 8 + S-Adenosyl-L-homocysteine (R07775, EC 2.1.1.289). Catalysed by cobalt-precorrin-7 (C5)-methyltransferase: Entcl_1766.
12. Cobalt-precorrin 8 <=> Cobyrinate (R05814, EC 5.4.99.60). Catalysed by precorrin-8X/cobalt-precorrin-8 methylmutase: Entcl_1764.
13. Cobyrinate => Cob(II)yrinate a,c diamide. Cobyrinate + 2 L-Glutamine + 2 ATP + 2 H2O <=> Cob(II)yrinate a,c diamide + 2 L-Glutamate + 2 ADP + 2 Orthophosphate (R05815, EC 6.3.5.11). Catalysed by cobyrinic acid a,c-diamide synthase: Entcl_1762.

Cobalamin biosynthesis, aerobic, uroporphyrinogen III => precorrin 2 => cobyrinate a,c-diamide (module M00925, partly present):
1. Uroporphyrinogen III => Precorrin 2. Reaction R03194 (Entcl_0359, Entcl_0947, Entcl_1736, Entcl_4232), as in step 6 of module M00846.
2. Precorrin 2 => Precorrin 3A. S-Adenosyl-L-methionine + Precorrin 2 <=> S-Adenosyl-L-homocysteine + Precorrin 3A + H+ (R03948, EC 2.1.1.130). Catalysed by precorrin-2/cobalt-factor-2 C20-methyltransferase: Entcl_1773.
3. Precorrin 3A => Precorrin 3B. Reaction R05217. No gene is listed for this step.
4. Precorrin 3B => Precorrin 4. S-Adenosyl-L-methionine + Precorrin 3B <=> S-Adenosyl-L-homocysteine + Precorrin 4 (R05180, EC 2.1.1.131). Catalysed by precorrin-3B C17-methyltransferase / cobalt-factor III methyltransferase: Entcl_1770.
5. Precorrin 4 => Precorrin 5. S-Adenosyl-L-methionine + Precorrin 4 <=> S-Adenosyl-L-homocysteine + Precorrin 5 (R05181, EC 2.1.1.133). Catalysed by precorrin-4/cobalt-precorrin-4 C11-methyltransferase: Entcl_1768.
6. Precorrin 5 => Precorrin 6X. Reaction R05219. No gene is listed for this step.
7. Precorrin 6X => Precorrin 6Y. Precorrin 6Y + NADP+ <=> Precorrin 6X + NADPH + H+ (R05150, EC 1.3.1.54). Catalysed by precorrin-6A/cobalt-precorrin-6A reductase: Entcl_1771.
8. Precorrin 6Y => Precorrin 8X. Reaction R05149. No gene is listed for this step.
9. Precorrin 8X <=> Hydrogenobyrinate (R05177, EC 5.4.99.61). Catalysed by precorrin-8X/cobalt-precorrin-8 methylmutase: Entcl_1764.
10. Hydrogenobyrinate => Hydrogenobyrinate a,c diamide. Hydrogenobyrinate + 2 L-Glutamine + 2 ATP + 2 H2O <=> Hydrogenobyrinate a,c diamide + 2 Orthophosphate + 2 L-Glutamate + 2 ADP (R05224, EC 6.3.5.9). Catalysed by cobyrinic acid a,c-diamide synthase: Entcl_1762.
11. Hydrogenobyrinate a,c diamide => Cob(II)yrinate a,c diamide. Reaction R05227. No gene is listed for this step.

Further reactions:
  Coproporphyrin III => Fe-coproporphyrin III. Fe-coproporphyrin III + 2 H+ <=> Coproporphyrin III + Fe2+ (R11329, EC 4.99.1.9). Catalysed by protoporphyrin/coproporphyrin ferrochelatase: Entcl_3315.
  Cob(I)yrinate a,c diamide => Adenosyl cobyrinate a,c diamide. Cob(I)yrinate a,c diamide + ATP <=> Adenosyl cobyrinate a,c diamide + Triphosphate (R05220, EC 2.5.1.17). Catalysed by cob(I)alamin adenosyltransferase: Entcl_1726, Entcl_2519.
  Uroporphyrinogen I => Coproporphyrinogen I. Uroporphyrinogen I <=> Coproporphyrinogen I + 4 CO2 (R04972, EC 4.1.1.37). Catalysed by uroporphyrinogen decarboxylase: Entcl_4162.
  Fe2+ => Fe3+. Oxygen + 4 Fe2+ + 4 H+ <=> 4 Fe3+ + 2 H2O (R00078, EC 1.16.3.1). Catalysed by bacterioferritin: Entcl_0391.
  Heme => Heme O. Heme + H2O + trans,trans-Farnesyl diphosphate <=> Heme O + Diphosphate (R07411, EC 2.5.1.141). Catalysed by heme o synthase: Entcl_3377.
  Cob(I)alamin => Cobamide coenzyme. ATP + Cob(I)alamin <=> Triphosphate + Cobamide coenzyme (R01492, EC 2.5.1.154, 2.5.1.17). Catalysed by ethanolamine utilization cobalamin adenosyltransferase: Entcl_1308; cob(I)alamin adenosyltransferase: Entcl_1726, Entcl_2519.
  L-Threonine => L-Threonine O-3-phosphate. L-Threonine + ATP <=> L-Threonine O-3-phosphate + ADP (R06531, EC 2.7.1.177). Catalysed by L-threonine kinase: Entcl_1739.
  L-Threonine O-3-phosphate => D-1-Aminopropan-2-ol O-phosphate. L-Threonine O-3-phosphate <=> D-1-Aminopropan-2-ol O-phosphate + CO2 (R06530, EC 4.1.1.81). Catalysed by threonine-phosphate decarboxylase: Entcl_1737.
  Cobinamide => Adenosyl cobinamide. ATP + Cobinamide <=> Triphosphate + Adenosyl cobinamide (R07268, EC 2.5.1.17). Catalysed by cob(I)alamin adenosyltransferase: Entcl_1726, Entcl_2519.

Modules complete in this genome:
  Heme biosynthesis, plants and bacteria, glutamate => heme (M00121)
  Cobalamin biosynthesis, cobyrinate a,c-diamide => cobalamin (M00122)
  Siroheme biosynthesis, glutamyl-tRNA => siroheme (M00846)
